L-threonine biosynthesis in Nocardia ninae NBRC 108245

Class: Amino-acid biosynthesis. Proteins placed by automatic annotation (unreviewed entries).

Sub-pathway: L-threonine from L-aspartate
Step 1 of 5: aspartate kinase (EC 2.7.2.4). Genes: ask (NN4_35690, A0A511MEG4)
  L-aspartate + ATP = 4-phospho-L-aspartate + ADP [RHEA:23776]
Step 2 of 5: aspartate-semialdehyde dehydrogenase (EC 1.2.1.11). Genes: asd (NN4_35680, A0A511MEP2)
  L-aspartate 4-semialdehyde + phosphate + NADP(+) = 4-phospho-L-aspartate + NADPH + H(+) [RHEA:24284]
Step 3 of 5: homoserine dehydrogenase (EC 1.1.1.3). Genes: NN4_66360 (A0A511MPP5)
  L-homoserine + NAD(+) = L-aspartate 4-semialdehyde + NADH + H(+) [RHEA:15757]
  L-homoserine + NADP(+) = L-aspartate 4-semialdehyde + NADPH + H(+) [RHEA:15761]
Step 4 of 5: homoserine kinase (EC 2.7.1.39). Genes: thrB (NN4_66340, A0A511MNB3)
  L-homoserine + ATP = O-phospho-L-homoserine + ADP + H(+) [RHEA:13985]
Step 5 of 5: threonine synthase (EC 4.2.3.1). Genes: NN4_66350 (A0A511MQ71)
  O-phospho-L-homoserine + H2O = L-threonine + phosphate [RHEA:10840]
